Fatty acid beta-oxidation in Arthrobacter psychrochitiniphilus

Class: Lipid metabolism. Proteins placed by automatic annotation (unreviewed entries).

Member: 3-hydroxyacyl-CoA dehydrogenase (EC 1.1.1.35). Genes: CVS29_14480 (A0A2V3DNS1), CVS29_09590 (A0A2V3DRU1)
  a (3S)-3-hydroxyacyl-CoA + NAD(+) = a 3-oxoacyl-CoA + NADH + H(+) [RHEA:22432]
Other members. Genes: CVS29_14485 (A0A2V3DQX4)
